Pyridoxal 5'-phosphate biosynthesis in Candidatus Syntrophocurvum alkaliphilum

Class: Cofactor biosynthesis. Proteins placed by automatic annotation (unreviewed entries).

Member: pyridoxal 5'-phosphate synthase (glutamine hydrolyzing) (EC 4.3.3.6). Genes: pdxS (SYNTR_2008, A0A6I6DDM2)
  aldehydo-D-ribose 5-phosphate + D-glyceraldehyde 3-phosphate + L-glutamine = pyridoxal 5'-phosphate + L-glutamate + phosphate + 3 H2O + H(+) [RHEA:31507]
